Thiamine diphosphate biosynthesis in Ceraceosorus guamensis

Class: Cofactor biosynthesis. Proteins placed by automatic annotation (unreviewed entries).

Sub-pathway: thiamine phosphate from 4-amino-2-methyl-5-diphosphomethylpyrimidine and 4-methyl-5-(2-phosphoethyl)-thiazole
Step 1 of 1: thiamine phosphate synthase (EC 2.5.1.3); hydroxyethylthiazole kinase (EC 2.7.1.50). Genes: IE81DRAFT_323233 (A0A316VYZ4)
  2-(2-carboxy-4-methylthiazol-5-yl)ethyl phosphate + 4-amino-2-methyl-5-(diphosphooxymethyl)pyrimidine + 2 H(+) = thiamine phosphate + CO2 + diphosphate [RHEA:47848]
  4-methyl-5-(2-phosphooxyethyl)-thiazole + 4-amino-2-methyl-5-(diphosphooxymethyl)pyrimidine + H(+) = thiamine phosphate + diphosphate [RHEA:22328]
  2-[(2R,5Z)-2-carboxy-4-methylthiazol-5(2H)-ylidene]ethyl phosphate + 4-amino-2-methyl-5-(diphosphooxymethyl)pyrimidine + 2 H(+) = thiamine phosphate + CO2 + diphosphate [RHEA:47844]
  5-(2-hydroxyethyl)-4-methylthiazole + ATP = 4-methyl-5-(2-phosphooxyethyl)-thiazole + ADP + H(+) [RHEA:24212]

Not placed at a step:
Member. Genes: IE81DRAFT_338018 (A0A316VWK2)
  N(6)-(pyridoxal phosphate)-L-lysyl-[4-amino-5-hydroxymethyl-2-methylpyrimidine phosphate synthase] + L-histidyl-[4-amino-5-hydroxymethyl-2-methylpyrimidine phosphate synthase] + 2 Fe(3+) + 4 H2O = L-lysyl-[4-amino-5-hydroxymethyl-2-methylpyrimidine phosphate synthase] + (2S)-2-amino-5-hydroxy-4-oxopentanoyl-[4-amino-5-hydroxymethyl-2-methylpyrimidine phosphate synthase] + 4-amino-2-methyl-5-(phosphooxymethyl)pyrimidine + 3-oxopropanoate + 2 Fe(2+) + 2 H(+) [RHEA:65756]
